beta-Alanine metabolism - Methylomonas montana
KEGG pathway mmot00410
Organism: Methylomonas montana (Prokaryotes > Bacteria > other Gammaproteobacteria > Methylomonas)
Genes are placed on KEGG's reference pathway by orthology. The organism may not use every step.
Class: Metabolism > Metabolism of other amino acids

## Reactions
beta-Alanine => Pantothenate. ATP + (R)-Pantoate + beta-Alanine <=> AMP + Diphosphate + Pantothenate (R02473, EC 6.3.2.1). Catalysed by pantoate--beta-alanine ligase: panC (QZJ86_21075).
L-Aspartate => beta-Alanine. L-Aspartate <=> beta-Alanine + CO2 (R00489, EC 4.1.1.11). Catalysed by aspartate 1-decarboxylase: QZJ86_21080.
